Organism: Oryza sativa Japonica Group
Source: MapMan bin assignment (MapMan store resource 541)

Genes assigned to this bin (1):
- LOC4347100 (uncharacterized LOC4347100)

MapMan bin: External stimuli response > pathogen > effector-triggered immunity (ETI) network > regulatory protein (EIJ1)
Identifier: 26.9.2.8
Parent bin: External stimuli response > pathogen > effector-triggered immunity (ETI) network
